Cell Envelope Biosynthesis in Aequorivita capsosiphonis DSM 23843
Subsystem of EMBL GEMs Aequorivita capsosiphonis DSM 23843, a genome-scale metabolic model of Aequorivita capsosiphonis DSM 23843. It holds 111 reactions and 37 genes.
The model file names no subsystems; reactions are grouped by the subsystem or pathway that their identifiers have in BiGG, VMH, KEGG or MetaCyc, so a group may be only a fragment of its pathway.

reaction | equation | compartment | EC | gene rule | PMID
3OAR40: 3-oxoacyl-[acyl-carrier-protein] reductase (n-C4:0) | Acetoacetyl-ACP + H+ + Nicotinamide adenine dinucleotide phosphate - reduced <=> (3R)-3-Hydroxyacyl-[acyl-carrier protein] + Nicotinamide adenine dinucleotide phosphate | cytosol | 1.1.1.100 | WP_026450870.1 or WP_026452052.1 or WP_026452359.1 | -
3HAD40: 3-hydroxyacyl-[acyl-carrier-protein] dehydratase (n-C4:0) | (3R)-3-Hydroxyacyl-[acyl-carrier protein] => But-2-enoyl-[acyl-carrier protein] + H2O | cytosol | 4.2.1.58 | WP_026449874.1 | -
EAR40x: Enoyl-[acyl-carrier-protein] reductase (NADH) (n-C4:0) | But-2-enoyl-[acyl-carrier protein] + H+ + Nicotinamide adenine dinucleotide - reduced => Butyryl-ACP (n-C4:0ACP) + Nicotinamide adenine dinucleotide | cytosol | 2.3.1.- | WP_026452145.1 | -
3OAS60: 3-oxoacyl-[acyl-carrier-protein] synthase (n-C6:0) | Butyryl-ACP (n-C4:0ACP) + H+ + Malonyl-[acyl-carrier protein] => 3-Oxohexanoyl-[acyl-carrier protein] + Acyl carrier protein + CO2 | cytosol | 2.3.1.86 | WP_026450851.1 or WP_026452076.1 or WP_026452128.1 or WP_084426667.1 | -
3OAR60: 3-oxoacyl-[acyl-carrier-protein] reductase (n-C6:0) | 3-Oxohexanoyl-[acyl-carrier protein] + H+ + Nicotinamide adenine dinucleotide phosphate - reduced <=> (R)-3-Hydroxyhexanoyl-[acyl-carrier protein] + Nicotinamide adenine dinucleotide phosphate | cytosol | 2.3.1.86 | WP_026450870.1 or WP_026452052.1 or WP_026452359.1 | -
3HAD60: 3-hydroxyacyl-[acyl-carrier-protein] dehydratase (n-C6:0) | (R)-3-Hydroxyhexanoyl-[acyl-carrier protein] => H2O + Trans-Hex-2-enoyl-[acyl-carrier protein] | cytosol | 4.2.1.59 | WP_026449874.1 | -
EAR60x: Enoyl-[acyl-carrier-protein] reductase (NADH) (n-C6:0) | H+ + Nicotinamide adenine dinucleotide - reduced + Trans-Hex-2-enoyl-[acyl-carrier protein] => Hexanoyl-ACP (n-C6:0ACP) + Nicotinamide adenine dinucleotide | cytosol | 2.3.1.- | WP_026452145.1 | -
3OAS80: 3-oxoacyl-[acyl-carrier-protein] synthase (n-C8:0) | H+ + Hexanoyl-ACP (n-C6:0ACP) + Malonyl-[acyl-carrier protein] => 3-Oxooctanoyl-[acyl-carrier protein] + Acyl carrier protein + CO2 | cytosol | 2.3.1.86 | WP_026450851.1 or WP_026452076.1 or WP_026452128.1 or WP_084426667.1 | -
3OAR80: 3-oxoacyl-[acyl-carrier-protein] reductase (n-C8:0) | 3-Oxooctanoyl-[acyl-carrier protein] + H+ + Nicotinamide adenine dinucleotide phosphate - reduced <=> (R)-3-Hydroxyoctanoyl-[acyl-carrier protein] + Nicotinamide adenine dinucleotide phosphate | cytosol | 2.3.1.86 | WP_026450870.1 or WP_026452052.1 or WP_026452359.1 | -
3HAD80: 3-hydroxyacyl-[acyl-carrier-protein] dehydratase (n-C8:0) | (R)-3-Hydroxyoctanoyl-[acyl-carrier protein] => H2O + Trans-Oct-2-enoyl-[acyl-carrier protein] | cytosol | 4.2.1.59 | WP_026449874.1 | -
EAR80x: Enoyl-[acyl-carrier-protein] reductase (NADH) (n-C8:0) | H+ + Nicotinamide adenine dinucleotide - reduced + Trans-Oct-2-enoyl-[acyl-carrier protein] => Nicotinamide adenine dinucleotide + Octanoyl-ACP (n-C8:0ACP) | cytosol | 2.3.1.- | WP_026452145.1 | -
3OAS100: 3-oxoacyl-[acyl-carrier-protein] synthase (n-C10:0) | H+ + Malonyl-[acyl-carrier protein] + Octanoyl-ACP (n-C8:0ACP) => 3-Oxodecanoyl-[acyl-carrier protein] + Acyl carrier protein + CO2 | cytosol | 2.3.1.86 | WP_026450851.1 or WP_026452076.1 or WP_026452128.1 or WP_084426667.1 | -
3OAR100: 3-oxoacyl-[acyl-carrier-protein] reductase (n-C10:0) | 3-Oxodecanoyl-[acyl-carrier protein] + H+ + Nicotinamide adenine dinucleotide phosphate - reduced <=> (R)-3-Hydroxydecanoyl-[acyl-carrier protein] + Nicotinamide adenine dinucleotide phosphate | cytosol | 2.3.1.86 | WP_026450870.1 or WP_026452052.1 or WP_026452359.1 | -
3HAD100: 3-hydroxyacyl-[acyl-carrier-protein] dehydratase (n-C10:0) | (R)-3-Hydroxydecanoyl-[acyl-carrier protein] => H2O + Trans-Dec-2-enoyl-[acyl-carrier protein] | cytosol | 4.2.1.59 | WP_026449874.1 | -
EAR100x: Enoyl-[acyl-carrier-protein] reductase (NADH) (n-C10:0) | H+ + Nicotinamide adenine dinucleotide - reduced + Trans-Dec-2-enoyl-[acyl-carrier protein] => Decanoyl-ACP (n-C10:0ACP) + Nicotinamide adenine dinucleotide | cytosol | 2.3.1.- | WP_026452145.1 | -
3OAS120: 3-oxoacyl-[acyl-carrier-protein] synthase (n-C12:0) | Decanoyl-ACP (n-C10:0ACP) + H+ + Malonyl-[acyl-carrier protein] => 3-Oxododecanoyl-[acyl-carrier protein] + Acyl carrier protein + CO2 | cytosol | 2.3.1.86 | WP_026450851.1 or WP_026452076.1 or WP_026452128.1 or WP_084426667.1 | -
3OAR120: 3-oxoacyl-[acyl-carrier-protein] reductase (n-C12:0) | 3-Oxododecanoyl-[acyl-carrier protein] + H+ + Nicotinamide adenine dinucleotide phosphate - reduced <=> (R)-3-Hydroxydodecanoyl-[acyl-carrier protein] + Nicotinamide adenine dinucleotide phosphate | cytosol | 2.3.1.86 | WP_026450870.1 or WP_026452052.1 or WP_026452359.1 | -
3HAD120: 3-hydroxyacyl-[acyl-carrier-protein] dehydratase (n-C12:0) | (R)-3-Hydroxydodecanoyl-[acyl-carrier protein] => H2O + Trans-Dodec-2-enoyl-[acyl-carrier protein] | cytosol | 4.2.1.59 | WP_026449874.1 | -
EAR120x: Enoyl-[acyl-carrier-protein] reductase (NADH) (n-C12:0) | H+ + Nicotinamide adenine dinucleotide - reduced + Trans-Dodec-2-enoyl-[acyl-carrier protein] => Dodecanoyl-ACP (n-C12:0ACP) + Nicotinamide adenine dinucleotide | cytosol | 2.3.1.- | WP_026452145.1 | -
3OAS140: 3-oxoacyl-[acyl-carrier-protein] synthase (n-C14:0) | Dodecanoyl-ACP (n-C12:0ACP) + H+ + Malonyl-[acyl-carrier protein] => 3-Oxotetradecanoyl-[acyl-carrier protein] + Acyl carrier protein + CO2 | cytosol | 2.3.1.86 | WP_026450851.1 or WP_026452076.1 or WP_026452128.1 or WP_084426667.1 | -
3OAR140: 3-oxoacyl-[acyl-carrier-protein] reductase (n-C14:0) | 3-Oxotetradecanoyl-[acyl-carrier protein] + H+ + Nicotinamide adenine dinucleotide phosphate - reduced <=> (R)-3-Hydroxytetradecanoyl-[acyl-carrier protein] + Nicotinamide adenine dinucleotide phosphate | cytosol | 2.3.1.86 | WP_026450870.1 or WP_026452052.1 or WP_026452359.1 | -
3HAD140: 3-hydroxyacyl-[acyl-carrier-protein] dehydratase (n-C14:0) | (R)-3-Hydroxytetradecanoyl-[acyl-carrier protein] => H2O + Trans-Tetradec-2-enoyl-[acyl-carrier protein] | cytosol | 4.2.1.59 | WP_026449874.1 | -
EAR140x: Enoyl-[acyl-carrier-protein] reductase (NADH) (n-C14:0) | H+ + Nicotinamide adenine dinucleotide - reduced + Trans-Tetradec-2-enoyl-[acyl-carrier protein] => Myristoyl-ACP (n-C14:0ACP) + Nicotinamide adenine dinucleotide | cytosol | 2.3.1.- | WP_026452145.1 | -
3OAS160: 3-oxoacyl-[acyl-carrier-protein] synthase (n-C16:0) | H+ + Malonyl-[acyl-carrier protein] + Myristoyl-ACP (n-C14:0ACP) => 3-Oxohexadecanoyl-[acyl-carrier protein] + Acyl carrier protein + CO2 | cytosol | 2.3.1.86 | WP_026450851.1 or WP_026452076.1 or WP_026452128.1 or WP_084426667.1 | -
3OAR160: 3-oxoacyl-[acyl-carrier-protein] reductase (n-C16:0) | 3-Oxohexadecanoyl-[acyl-carrier protein] + H+ + Nicotinamide adenine dinucleotide phosphate - reduced <=> R-3-hydroxypalmitoyl-[acyl-carrier protein] + Nicotinamide adenine dinucleotide phosphate | cytosol | 2.3.1.86 | WP_026450870.1 or WP_026452052.1 or WP_026452359.1 | -
3HAD160: 3-hydroxyacyl-[acyl-carrier-protein] dehydratase (n-C16:0) | R-3-hydroxypalmitoyl-[acyl-carrier protein] => H2O + Trans-Hexadec-2-enoyl-[acyl-carrier protein] | cytosol | 4.2.1.59 | WP_026449874.1 | -
EAR160x: Enoyl-[acyl-carrier-protein] reductase (NADH) (n-C16:0) | H+ + Nicotinamide adenine dinucleotide - reduced + Trans-Hexadec-2-enoyl-[acyl-carrier protein] => Nicotinamide adenine dinucleotide + Palmitoyl-ACP (n-C16:0ACP) | cytosol | 1.3.1.9 | WP_026452145.1 | -
3OAS180: 3-oxoacyl-[acyl-carrier-protein] synthase (n-C18:0) | H+ + Malonyl-[acyl-carrier protein] + Palmitoyl-ACP (n-C16:0ACP) => 3-Oxooctadecanoyl-[acyl-carrier protein] + Acyl carrier protein + CO2 | cytosol | 2.3.1.41 | WP_026450851.1 or WP_026452076.1 or WP_026452128.1 or WP_084426667.1 | -
3OAR180: 3-oxoacyl-[acyl-carrier-protein] reductase (n-C18:0) | 3-Oxooctadecanoyl-[acyl-carrier protein] + H+ + Nicotinamide adenine dinucleotide phosphate - reduced <=> (R)-3-Hydroxyoctadecanoyl-[acyl-carrier protein] + Nicotinamide adenine dinucleotide phosphate | cytosol | 1.1.1.100 | WP_026450870.1 or WP_026452052.1 or WP_026452359.1 | -
3HAD180: 3-hydroxyacyl-[acyl-carrier-protein] dehydratase (n-C18:0) | (R)-3-Hydroxyoctadecanoyl-[acyl-carrier protein] => H2O + Trans-octadec-2-enoyl-[acyl-carrier protein] | cytosol | 4.2.1.61 | WP_026449874.1 | -
EAR180x: Enoyl-[acyl-carrier-protein] reductase (NADH) (n-C18:0) | H+ + Nicotinamide adenine dinucleotide - reduced + Trans-octadec-2-enoyl-[acyl-carrier protein] => Nicotinamide adenine dinucleotide + Octadecanoyl-ACP (n-C18:0ACP) | cytosol | 1.3.1.9 | WP_026452145.1 | -
EAR180y: Enoyl-[acyl-carrier-protein] reductase (NADPH) (n-C18:0) | H+ + Nicotinamide adenine dinucleotide phosphate - reduced + Trans-octadec-2-enoyl-[acyl-carrier protein] => Nicotinamide adenine dinucleotide phosphate + Octadecanoyl-ACP (n-C18:0ACP) | cytosol | 1.3.1.10 | WP_026452145.1 | -
AACPS1: Acyl-[acyl-carrier-protein] synthetase (n-C14:0) | Acyl carrier protein + ATP + Tetradecanoate (n-C14:0) => AMP + Myristoyl-ACP (n-C14:0ACP) + Diphosphate | cytosol | 6.2.1.20 | - | -
FA140ACPHi: Fatty-acyl-ACP hydrolase | H2O + Myristoyl-ACP (n-C14:0ACP) => Acyl carrier protein + H+ + Tetradecanoate (n-C14:0) | cytosol | 3.1.2.14 | WP_026452284.1 | -
AACPS8: Acyl-[acyl-carrier-protein] synthetase  (n-C10:0) | Acyl carrier protein + ATP + Decanoate (n-C10:0) => AMP + Decanoyl-ACP (n-C10:0ACP) + Diphosphate | cytosol | 6.2.1.20 | - | -
FA100ACPHi: Fatty-acyl-ACP hydrolase | Decanoyl-ACP (n-C10:0ACP) + H2O => Acyl carrier protein + Decanoate (n-C10:0) + H+ | cytosol | 3.1.2.21 | WP_026452284.1 | -
FA160ACPHi: Fatty-acyl-ACP hydrolase | H2O + Palmitoyl-ACP (n-C16:0ACP) => Acyl carrier protein + H+ + Hexadecanoate (n-C16:0) | cytosol | 3.1.2.14 | WP_026452284.1 | -
EAR160y: Enoyl-[acyl-carrier-protein] reductase (NADPH) (n-C16:0) | H+ + Nicotinamide adenine dinucleotide phosphate - reduced + Trans-Hexadec-2-enoyl-[acyl-carrier protein] => Nicotinamide adenine dinucleotide phosphate + Palmitoyl-ACP (n-C16:0ACP) | cytosol | 1.3.1.10 | WP_026452145.1 | -
EAR140y: Enoyl-[acyl-carrier-protein] reductase (NADPH) (n-C14:0) | H+ + Nicotinamide adenine dinucleotide phosphate - reduced + Trans-Tetradec-2-enoyl-[acyl-carrier protein] => Myristoyl-ACP (n-C14:0ACP) + Nicotinamide adenine dinucleotide phosphate | cytosol | 2.3.1.86 | WP_026452145.1 | -
FA120ACPHi: Fatty-acyl-ACP hydrolase | Dodecanoyl-ACP (n-C12:0ACP) + H2O => Acyl carrier protein + Dodecanoate (n-C12:0) + H+ | cytosol | 3.1.2.21 | WP_026452284.1 | -
EAR120y: Enoyl-[acyl-carrier-protein] reductase (NADPH) (n-C12:0) | H+ + Nicotinamide adenine dinucleotide phosphate - reduced + Trans-Dodec-2-enoyl-[acyl-carrier protein] => Dodecanoyl-ACP (n-C12:0ACP) + Nicotinamide adenine dinucleotide phosphate | cytosol | 2.3.1.86 | WP_026452145.1 | -
EAR100y: Enoyl-[acyl-carrier-protein] reductase (NADPH) (n-C10:0) | H+ + Nicotinamide adenine dinucleotide phosphate - reduced + Trans-Dec-2-enoyl-[acyl-carrier protein] => Decanoyl-ACP (n-C10:0ACP) + Nicotinamide adenine dinucleotide phosphate | cytosol | 2.3.1.86 | WP_026452145.1 | -
T2DECAI: Trans-2-decenoyl-ACP isomerase | Trans-Dec-2-enoyl-[acyl-carrier protein] <=> Cis-dec-3-enoyl-[acyl-carrier protein] (n-C10:1) | cytosol | - | WP_026449874.1 | -
3OAS121: 3-oxoacyl-[acyl-carrier-protein] synthase (n-C12:1) | Cis-dec-3-enoyl-[acyl-carrier protein] (n-C10:1) + H+ + Malonyl-[acyl-carrier protein] => 3-oxo-cis-dodec-5-enoyl-[acyl-carrier protein] + Acyl carrier protein + CO2 | cytosol | 2.3.1.41 | WP_026450851.1 or WP_026452076.1 or WP_026452128.1 or WP_084426667.1 | -
3OAR121: 3-oxoacyl-[acyl-carrier-protein] reductase (n-C12:1) | 3-oxo-cis-dodec-5-enoyl-[acyl-carrier protein] + H+ + Nicotinamide adenine dinucleotide phosphate - reduced => (R)-3-hydroxy-cis-dodec-5-enoyl-[acyl-carrier protein] + Nicotinamide adenine dinucleotide phosphate | cytosol | 1.1.1.100 | WP_026450870.1 or WP_026452052.1 or WP_026452359.1 | -
3HAD121: 3-hydroxyacyl-[acyl-carrier-protein] dehydratase (n-C12:1) | (R)-3-hydroxy-cis-dodec-5-enoyl-[acyl-carrier protein] => H2O + Trans-3-cis-5-dodecenoyl-[acyl-carrier protein] | cytosol | 4.2.1.61 | WP_026449874.1 | -
EAR121x: Enoyl-[acyl-carrier-protein] reductase (NADH) (n-C12:1) | H+ + Nicotinamide adenine dinucleotide - reduced + Trans-3-cis-5-dodecenoyl-[acyl-carrier protein] => Cis-dodec-5-enoyl-[acyl-carrier protein] (n-C12:1) + Nicotinamide adenine dinucleotide | cytosol | 1.3.1.9 | WP_026452145.1 | -
3OAS141: 3-oxoacyl-[acyl-carrier-protein] synthase (n-C14:1) | Cis-dodec-5-enoyl-[acyl-carrier protein] (n-C12:1) + H+ + Malonyl-[acyl-carrier protein] => 3-oxo-cis-myristol-7-eoyl-[acyl-carrier protein] + Acyl carrier protein + CO2 | cytosol | 2.3.1.41 | WP_026450851.1 or WP_026452076.1 or WP_026452128.1 or WP_084426667.1 | -
3OAR141: 3-oxoacyl-[acyl-carrier-protein] reductase (n-C14:1) | 3-oxo-cis-myristol-7-eoyl-[acyl-carrier protein] + H+ + Nicotinamide adenine dinucleotide phosphate - reduced => (R)-3-hydroxy-cis-myristol-7-eoyl-[acyl-carrier protein] + Nicotinamide adenine dinucleotide phosphate | cytosol | 1.1.1.100 | WP_026450870.1 or WP_026452052.1 or WP_026452359.1 | -
3HAD141: 3-hydroxyacyl-[acyl-carrier-protein] dehydratase (n-C14:1) | (R)-3-hydroxy-cis-myristol-7-eoyl-[acyl-carrier protein] => H2O + Trans-3-cis-7-myristoleoyl-[acyl-carrier protein] | cytosol | 4.2.1.61 | WP_026449874.1 | -
EAR141x: Enoyl-[acyl-carrier-protein] reductase (NADH) (n-C14:1) | H+ + Nicotinamide adenine dinucleotide - reduced + Trans-3-cis-7-myristoleoyl-[acyl-carrier protein] => Nicotinamide adenine dinucleotide + Cis-tetradec-7-enoyl-[acyl-carrier protein] (n-C14:1) | cytosol | 1.3.1.9 | WP_026452145.1 | -
3OAS161: 3-oxoacyl-[acyl-carrier-protein] synthase (n-C16:1) | H+ + Malonyl-[acyl-carrier protein] + Cis-tetradec-7-enoyl-[acyl-carrier protein] (n-C14:1) => 3-oxo-cis-palm-9-eoyl-[acyl-carrier protein] + Acyl carrier protein + CO2 | cytosol | 2.3.1.41 | WP_026450851.1 or WP_026452076.1 or WP_026452128.1 or WP_084426667.1 | -
3OAR161: 3-oxoacyl-[acyl-carrier-protein] reductase (n-C16:1) | 3-oxo-cis-palm-9-eoyl-[acyl-carrier protein] + H+ + Nicotinamide adenine dinucleotide phosphate - reduced => (R)-3-hydroxy-cis-palm-9-eoyl-[acyl-carrier protein] + Nicotinamide adenine dinucleotide phosphate | cytosol | 1.1.1.100 | WP_026450870.1 or WP_026452052.1 or WP_026452359.1 | -
3HAD161: 3-hydroxyacyl-[acyl-carrier-protein] dehydratase (n-C16:1) | (R)-3-hydroxy-cis-palm-9-eoyl-[acyl-carrier protein] => H2O + Trans-3-cis-9-palmitoleoyl-[acyl-carrier protein] | cytosol | 4.2.1.61 | WP_026449874.1 | -
EAR161x: Enoyl-[acyl-carrier-protein] reductase (NADH) (n-C16:1) | H+ + Nicotinamide adenine dinucleotide - reduced + Trans-3-cis-9-palmitoleoyl-[acyl-carrier protein] => Cis-hexadec-9-enoyl-[acyl-carrier protein] (n-C16:1) + Nicotinamide adenine dinucleotide | cytosol | 1.3.1.9 | WP_026452145.1 | -
3OAS181: 3-oxoacyl-[acyl-carrier-protein] synthase (n-C18:1) | H+ + Cis-hexadec-9-enoyl-[acyl-carrier protein] (n-C16:1) + Malonyl-[acyl-carrier protein] => 3-oxo-cis-vacc-11-enoyl-[acyl-carrier protein] + Acyl carrier protein + CO2 | cytosol | 2.3.1.179 | WP_026450851.1 or WP_026452076.1 or WP_026452128.1 or WP_084426667.1 | -
3OAR181: 3-oxoacyl-[acyl-carrier-protein] reductase (n-C18:1) | 3-oxo-cis-vacc-11-enoyl-[acyl-carrier protein] + H+ + Nicotinamide adenine dinucleotide phosphate - reduced => (R)-3-hydroxy-cis-vacc-11-enoyl-[acyl-carrier protein] + Nicotinamide adenine dinucleotide phosphate | cytosol | 1.1.1.100 | WP_026450870.1 or WP_026452052.1 or WP_026452359.1 | -
3HAD181: 3-hydroxyacyl-[acyl-carrier-protein] dehydratase (n-C18:1) | (R)-3-hydroxy-cis-vacc-11-enoyl-[acyl-carrier protein] => H2O + Trans-3-cis-11-vacceoyl-[acyl-carrier protein] | cytosol | 4.2.1.61 | WP_026449874.1 | -
EAR181x: Enoyl-[acyl-carrier-protein] reductase (NADH) (n-C18:1) | H+ + Nicotinamide adenine dinucleotide - reduced + Trans-3-cis-11-vacceoyl-[acyl-carrier protein] => Nicotinamide adenine dinucleotide + Cis-octadec-11-enoyl-[acyl-carrier protein] (n-C18:1) | cytosol | 1.3.1.9 | WP_026452145.1 | -
EAR181y: Enoyl-[acyl-carrier-protein] reductase (NADPH) (n-C18:1) | H+ + Nicotinamide adenine dinucleotide phosphate - reduced + Trans-3-cis-11-vacceoyl-[acyl-carrier protein] => Nicotinamide adenine dinucleotide phosphate + Cis-octadec-11-enoyl-[acyl-carrier protein] (n-C18:1) | cytosol | 1.3.1.10 | WP_026452145.1 | -
FA161ACPHi: Fatty-acyl-ACP hydrolase | H2O + Cis-hexadec-9-enoyl-[acyl-carrier protein] (n-C16:1) => Acyl carrier protein + H+ + Hexadecenoate (n-C16:1) | cytosol | 3.1.2.14 | WP_026452284.1 | -
EAR161y: Enoyl-[acyl-carrier-protein] reductase (NADPH) (n-C16:1) | H+ + Nicotinamide adenine dinucleotide phosphate - reduced + Trans-3-cis-9-palmitoleoyl-[acyl-carrier protein] => Cis-hexadec-9-enoyl-[acyl-carrier protein] (n-C16:1) + Nicotinamide adenine dinucleotide phosphate | cytosol | 1.3.1.10 | WP_026452145.1 | -
FA141ACPHi: Fatty-acyl-ACP hydrolase | H2O + Cis-tetradec-7-enoyl-[acyl-carrier protein] (n-C14:1) => Acyl carrier protein + H+ + Tetradecenoate (n-C14:1) | cytosol | 3.1.2.14 | WP_026452284.1 | -
EAR141y: Enoyl-[acyl-carrier-protein] reductase (NADPH) (n-C14:1) | H+ + Nicotinamide adenine dinucleotide phosphate - reduced + Trans-3-cis-7-myristoleoyl-[acyl-carrier protein] => Nicotinamide adenine dinucleotide phosphate + Cis-tetradec-7-enoyl-[acyl-carrier protein] (n-C14:1) | cytosol | 1.3.1.10 | WP_026452145.1 | -
EAR121y: Enoyl-[acyl-carrier-protein] reductase (NADPH) (n-C12:1) | H+ + Nicotinamide adenine dinucleotide phosphate - reduced + Trans-3-cis-5-dodecenoyl-[acyl-carrier protein] => Cis-dodec-5-enoyl-[acyl-carrier protein] (n-C12:1) + Nicotinamide adenine dinucleotide phosphate | cytosol | 1.3.1.10 | WP_026452145.1 | -
FA80ACPHi: Fatty-acyl-ACP hydrolase | H2O + Octanoyl-ACP (n-C8:0ACP) => Acyl carrier protein + H+ + Octanoate (n-C8:0) | cytosol | 3.1.2.21 | WP_026452284.1 | -
EAR80y: Enoyl-[acyl-carrier-protein] reductase (NADPH) (n-C8:0) | H+ + Nicotinamide adenine dinucleotide phosphate - reduced + Trans-Oct-2-enoyl-[acyl-carrier protein] => Nicotinamide adenine dinucleotide phosphate + Octanoyl-ACP (n-C8:0ACP) | cytosol | 2.3.1.86 | WP_026452145.1 | -
EAR60y: Enoyl-[acyl-carrier-protein] reductase (NADPH) (n-C6:0) | H+ + Nicotinamide adenine dinucleotide phosphate - reduced + Trans-Hex-2-enoyl-[acyl-carrier protein] => Hexanoyl-ACP (n-C6:0ACP) + Nicotinamide adenine dinucleotide phosphate | cytosol | 2.3.1.86 | WP_026452145.1 | -
EAR40y: Enoyl-[acyl-carrier-protein] reductase (NADPH) (n-C4:0) | But-2-enoyl-[acyl-carrier protein] + H+ + Nicotinamide adenine dinucleotide phosphate - reduced => Butyryl-ACP (n-C4:0ACP) + Nicotinamide adenine dinucleotide phosphate | cytosol | 2.3.1.86 | WP_026452145.1 | -
ALAALAr: D-alanine-D-alanine ligase (reversible) | 2 D-Alanine + ATP <=> ADP + D-Alanyl-D-alanine + H+ + Phosphate | cytosol | 6.3.2.4 | WP_026452638.1 | -
UGMDDS: UDP-N-acetylmuramoyl-L-alanyl-D-glutamyl-meso-2,6-diaminopimeloyl-D-alanyl-D-alanine synthetase | D-Alanyl-D-alanine + ATP + UDP-N-acetylmuramoyl-L-alanyl-D-gamma-glutamyl-meso-2,6-diaminopimelate => ADP + H+ + Phosphate + UDP-N-acetylmuramoyl-L-alanyl-D-glutamyl-meso-2,6-diaminopimeloyl-D-alanyl-D-alanine | cytosol | 6.3.2.10 | WP_026450300.1 | -
PAPPT3: Phospho-N-acetylmuramoyl-pentapeptide-transferase (meso-2,6-diaminopimelate) | Undecaprenyl phosphate + UDP-N-acetylmuramoyl-L-alanyl-D-glutamyl-meso-2,6-diaminopimeloyl-D-alanyl-D-alanine => Undecaprenyl-diphospho-N-acetylmuramoyl-L-alanyl-D-glutamyl-meso-2,6-diaminopimeloyl-D-alanyl-D-alanine + UMP | cytosol | 2.7.8.13 | WP_026452566.1 | -
UAGPT3: UDP-N-acetylglucosamine-N-acetylmuramyl-(pentapeptide)pyrophosphoryl-undecaprenol N-acetylglucosamine transferase | UDP-N-acetyl-D-glucosamine + Undecaprenyl-diphospho-N-acetylmuramoyl-L-alanyl-D-glutamyl-meso-2,6-diaminopimeloyl-D-alanyl-D-alanine => H+ + Undecaprenyl-diphospho-N-acetylmuramoyl-(N-acetylglucosamine)-L-ala-D-glu-meso-2,6-diaminopimeloyl-D-ala-D-ala + UDP | cytosol | 2.4.1.227 | WP_026452569.1 | -
FACOAE140: Fatty-acid-CoA thioesterase (tetradecanoate) | H2O + Tetradecanoyl-CoA (n-C14:0CoA) => Coenzyme A + H+ + Tetradecanoate (n-C14:0) | cytosol | 3.1.2.2 | WP_026451172.1 | -
FACOAE160: Fatty-acid-CoA thioesterase (hexadecanoate) | H2O + Palmitoyl-CoA (n-C16:0CoA) => Coenzyme A + H+ + Hexadecanoate (n-C16:0) | cytosol | 3.1.2.22 | WP_026451172.1 | -
FACOAL141t2pp: Fatty-acid-CoA ligase (tetradecenoate transport via vectoral Co-A coupling) | ATP [cytosol] + Coenzyme A [cytosol] + H+ [periplasm] + Tetradecenoate (n-C14:1) [periplasm] => AMP [cytosol] + H+ [cytosol] + Diphosphate [cytosol] + Tetradecenoyl-CoA (n-C14:1CoA) [cytosol] | several | - | - | -
FACOAL161t2pp: Fatty-acid-CoA ligase (hexadecenoate transport via vectoral Co-A coupling) | ATP [cytosol] + Coenzyme A [cytosol] + H+ [periplasm] + Hexadecenoate (n-C16:1) [periplasm] => AMP [cytosol] + H+ [cytosol] + Hexadecenoyl-CoA (n-C16:1CoA) [cytosol] + Diphosphate [cytosol] | several | - | - | -
FACOAE161: Fatty-acid-CoA thioesterase (hexadecenoate) | H2O + Hexadecenoyl-CoA (n-C16:1CoA) => Coenzyme A + H+ + Hexadecenoate (n-C16:1) | cytosol | - | WP_026451172.1 | -
FACOAL180t2pp: Fatty-acid-CoA ligase (octadecanoate transport via vectoral Co-A coupling) | ATP [cytosol] + Coenzyme A [cytosol] + H+ [periplasm] + Octadecanoate (n-C18:0) [periplasm] => AMP [cytosol] + H+ [cytosol] + Diphosphate [cytosol] + Stearoyl-CoA (n-C18:0CoA) [cytosol] | several | - | - | -
FACOAL181t2pp: Fatty-acid-CoA ligase (octadecenoate transport via vectoral Co-A coupling) | ATP [cytosol] + Coenzyme A [cytosol] + H+ [periplasm] + Octadecenoate (n-C18:1) [periplasm] => AMP [cytosol] + H+ [cytosol] + Octadecenoyl-CoA (n-C18:1CoA) [cytosol] + Diphosphate [cytosol] | several | - | - | -
G1PACT: Glucosamine-1-phosphate N-acetyltransferase | Acetyl-CoA + D-Glucosamine 1-phosphate => N-Acetyl-D-glucosamine 1-phosphate + Coenzyme A + H+ | cytosol | 2.3.1.157 | WP_026449700.1 | -
UAGDP: UDP-N-acetylglucosamine diphosphorylase | N-Acetyl-D-glucosamine 1-phosphate + H+ + UTP => Diphosphate + UDP-N-acetyl-D-glucosamine | cytosol | 2.7.7.23 | WP_026449700.1 | -
UAGCVT: UDP-N-acetylglucosamine 1-carboxyvinyltransferase | Phosphoenolpyruvate + UDP-N-acetyl-D-glucosamine => Phosphate + UDP-N-acetyl-3-O-(1-carboxyvinyl)-D-glucosamine | cytosol | 2.5.1.7 | WP_026449715.1 | -
UAPGR: UDP-N-acetylenolpyruvoylglucosamine reductase | H+ + Nicotinamide adenine dinucleotide phosphate - reduced + UDP-N-acetyl-3-O-(1-carboxyvinyl)-D-glucosamine => Nicotinamide adenine dinucleotide phosphate + UDP-N-acetylmuramate | cytosol | 1.3.1.98 | WP_026450593.1 | -
UAMAS: UDP-N-acetylmuramoyl-L-alanine synthetase | L-Alanine + ATP + UDP-N-acetylmuramate => ADP + H+ + Phosphate + UDP-N-acetylmuramoyl-L-alanine | cytosol | 6.3.2.8 | WP_026450353.1 or WP_026452570.1 | -
UAMAGS: UDP-N-acetylmuramoyl-L-alanyl-D-glutamate synthetase | ATP + D-Glutamate + UDP-N-acetylmuramoyl-L-alanine => ADP + H+ + Phosphate + UDP-N-acetylmuramoyl-L-alanyl-D-glutamate | cytosol | 6.3.2.9 | WP_026452567.1 | -
UAAGDS: UDP-N-acetylmuramoyl-L-alanyl-D-glutamyl-meso-2,6-diaminopimelate synthetase | Meso-2,6-Diaminoheptanedioate + ATP + UDP-N-acetylmuramoyl-L-alanyl-D-glutamate => ADP + H+ + Phosphate + UDP-N-acetylmuramoyl-L-alanyl-D-gamma-glutamyl-meso-2,6-diaminopimelate | cytosol | 6.3.2.13 | WP_026452565.1 | -
G1PCTYT: Alpha-D-glucose cytidylyltransferase | CTP + D-Glucose 1-phosphate + H+ <=> Diphosphate + CDP-glucose | cytosol | 2.7.7.33 | - | -
CDPGLC46DH: CDP glucose 4 6 dehydratase | CDP-glucose => H2O + CDP-4-dehydro-6-deoxy-D-glucose | cytosol | 4.2.1.45 | - | -
CDP4D6DGLCRx: CDP 4 dehydro 6 deoxyglucose reductase | H+ + Nicotinamide adenine dinucleotide - reduced + CDP-4-dehydro-6-deoxy-D-glucose => H2O + Nicotinamide adenine dinucleotide + CDP-4-dehydro-3-6-dideoxy-D-glucose | cytosol | - | - | -
CDPABEQS: CDP abequose synthase | H+ + Nicotinamide adenine dinucleotide - reduced + CDP-4-dehydro-3-6-dideoxy-D-glucose => Nicotinamide adenine dinucleotide + CDP-abequose | cytosol | - | - | -
G1PTT: Glucose-1-phosphate thymidylyltransferase | DTTP + D-Glucose 1-phosphate + H+ => DTDPglucose + Diphosphate | cytosol | 2.7.7.24 | WP_026452231.1 | -
TDPGDH: DTDPglucose 4,6-dehydratase | DTDPglucose => DTDP-4-dehydro-6-deoxy-D-glucose + H2O | cytosol | 4.2.1.46 | WP_026452233.1 or WP_034259791.1 | -
TDPDRE: DTDP-4-dehydrorhamnose 3,5-epimerase | DTDP-4-dehydro-6-deoxy-D-glucose => DTDP-4-dehydro-6-deoxy-L-mannose | cytosol | 5.1.3.13 | WP_026451824.1 | -
TDPDRR: DTDP-4-dehydrorhamnose reductase | DTDP-4-dehydro-6-deoxy-L-mannose + H+ + Nicotinamide adenine dinucleotide phosphate - reduced => DTDP-L-rhamnose + Nicotinamide adenine dinucleotide phosphate | cytosol | 1.1.1.133 | WP_026451823.1 | -
GALUi: UTP-glucose-1-phosphate uridylyltransferase (irreversible) | D-Glucose 1-phosphate + H+ + UTP => Diphosphate + UDPglucose | cytosol | 2.7.7.9 | WP_026451165.1 | -
UDPGD: UDPglucose 6-dehydrogenase | H2O + 2 Nicotinamide adenine dinucleotide + UDPglucose => 3 H+ + 2 Nicotinamide adenine dinucleotide - reduced + UDP-D-glucuronate | cytosol | 1.1.1.22 | WP_026451806.1 | -
GF6PTA: Glutamine-fructose-6-phosphate transaminase | D-Fructose 6-phosphate + L-Glutamine => D-Glucosamine 6-phosphate + L-Glutamate | cytosol | 2.6.1.16 | WP_026451099.1 | -
PGAMT: Phosphoglucosamine mutase | D-Glucosamine 1-phosphate <=> D-Glucosamine 6-phosphate | cytosol | 5.4.2.10 | - | -
GLUR: Glutamate racemase | D-Glutamate <=> L-Glutamate | cytosol | 5.1.1.3 | WP_026451422.1 | -
MPTGex: Murein polymerizing transglycosylase | 2 Undecaprenyl-diphospho-N-acetylmuramoyl-(N-acetylglucosamine)-L-ala-D-glu-meso-2,6-diaminopimeloyl-D-ala-D-ala => 2 H+ + Two linked disacharide pentapeptide murein units (uncrosslinked, middle of chain) + 2 Undecaprenyl diphosphate | extracellular space | - | WP_026452080.1 | -
MCTP1Aex: Murein crosslinking transpeptidase 1A:(A2pm->D-ala) (periplasm) | Two linked disacharide pentapeptide murein units (uncrosslinked, middle of chain) => D-Alanine + Two disacharide linked murein units, pentapeptide crosslinked tetrapeptide (A2pm->D-ala) (middle of chain) | extracellular space | - | WP_026452080.1 | -
MCTP1Bex: Murein crosslinking transpeptidase 1B:(A2pm->A2pm) (periplasm) | Two linked disacharide pentapeptide murein units (uncrosslinked, middle of chain) => D-Alanyl-D-alanine + Two disacharide linked murein units, pentapeptide corsslinked tripeptide (A2pm->A2pm) (middle of chain) | extracellular space | - | WP_026452080.1 | -
MPTG2ex: Murein polymerizing transglycosylase 2 (three linked units) | Two linked disacharide pentapeptide murein units (uncrosslinked, middle of chain) + Undecaprenyl-diphospho-N-acetylmuramoyl-(N-acetylglucosamine)-L-ala-D-glu-meso-2,6-diaminopimeloyl-D-ala-D-ala => H+ + Three linked disacharide pentapeptide murein units (uncrosslinked, middle of chain) + Undecaprenyl diphosphate | extracellular space | - | WP_026452080.1 | -
MCTP2Aex: Murein crosslinking transpeptidase 1A:(A2pm->D-ala) (periplasm) | Three linked disacharide pentapeptide murein units (uncrosslinked, middle of chain) => 2 D-Alanine + Three disacharide linked murein units (pentapeptide crosslinked tetrapeptide (A2pm->D-ala) tetrapeptide corsslinked tetrapeptide (A2pm->D-ala)) (middle of chain) | extracellular space | - | WP_026452080.1 | -
UDCPDPex: Undecaprenyl-diphosphatase (periplasm) | H2O + Undecaprenyl diphosphate => H+ + Phosphate + Undecaprenyl phosphate | extracellular space | - | WP_026451054.1 | -
OACT: O-antigen Acetyl-Transferase | Acetyl-CoA + Undecaprenyl diphosphate galactose-rhamnose-mannose-abequose => Coenzyme A + Undecaprenyl diphosphate galactose-rhamnose-mannose-abequose-acetyl | cytosol | - | - | -
UDCPDP: Undecaprenyl-diphosphatase | H2O + Undecaprenyl diphosphate => H+ + Phosphate + Undecaprenyl phosphate | cytosol | - | WP_026451054.1 | -
UPLA4NT: Undecaprenyl phosphate 4-amino-4-deoxy L-arabinose synthase | Undecaprenyl phosphate + Uridine 5''-diphospho-{beta}-4-deoxy-4-amino-L-arabinose => Undecaprenyl phosphate-4-amino-4-deoxy-L-arabinose + UDP | cytosol | - | WP_026449704.1 | -
GDPMNP: GDP-mannose phyrophosphatase | GDP-D-mannose + H2O => GMP + 2 H+ + D-Mannose 1-phosphate | cytosol | 3.6.1.21 | WP_026450538.1 | -
MAN1PT2: Mannose-1-phosphate guanylyltransferase (GDP) | GDP + H+ + D-Mannose 1-phosphate => GDP-D-mannose + Phosphate | cytosol | 2.7.7.22 | WP_026450311.1 or WP_026452237.1 | -

Genes: WP_026449874.1, WP_026450870.1, WP_026452052.1, WP_026452359.1, WP_026450851.1, WP_026452076.1, WP_026452128.1, WP_084426667.1, WP_026452638.1, WP_026452145.1, WP_026452284.1, WP_026451172.1, WP_026449700.1, WP_026452231.1, WP_026451165.1, WP_026450538.1, WP_026451099.1, WP_026451422.1, WP_026450311.1, WP_026452237.1, WP_026452080.1, WP_026452566.1, WP_026451824.1, WP_026451823.1, WP_026452233.1, WP_034259791.1, WP_026452565.1, WP_026449715.1, WP_026452569.1, WP_026452567.1, WP_026450353.1, WP_026452570.1, WP_026450593.1, WP_026451054.1, WP_026451806.1, WP_026450300.1, WP_026449704.1